Thiamine diphosphate biosynthesis in Anaplasma marginale str. Florida

Class: Cofactor biosynthesis. Proteins placed by automatic annotation (unreviewed entries).

Sub-pathway: thiamine phosphate from 4-amino-2-methyl-5-diphosphomethylpyrimidine and 4-methyl-5-(2-phosphoethyl)-thiazole
Step 1 of 1: thiamine phosphate synthase (EC 2.5.1.3). Genes: thiE (AMF_236, B9KI00)
  4-methyl-5-(2-phosphooxyethyl)-thiazole + 4-amino-2-methyl-5-(diphosphooxymethyl)pyrimidine + H(+) = thiamine phosphate + diphosphate [RHEA:22328]
  2-[(2R,5Z)-2-carboxy-4-methylthiazol-5(2H)-ylidene]ethyl phosphate + 4-amino-2-methyl-5-(diphosphooxymethyl)pyrimidine + 2 H(+) = thiamine phosphate + CO2 + diphosphate [RHEA:47844]
  2-(2-carboxy-4-methylthiazol-5-yl)ethyl phosphate + 4-amino-2-methyl-5-(diphosphooxymethyl)pyrimidine + 2 H(+) = thiamine phosphate + CO2 + diphosphate [RHEA:47848]

Sub-pathway: thiamine diphosphate from thiamine phosphate
Step 1 of 1: thiamine-phosphate kinase (EC 2.7.4.16). Genes: thiL (AMF_409, B9KIG0)
  thiamine phosphate + ATP = thiamine diphosphate + ADP [RHEA:15913]

Not placed at a step:
Member: phosphomethylpyrimidine synthase (EC 4.1.99.17). Genes: thiC (AMF_322, B9KI81)
  5-amino-1-(5-phospho-beta-D-ribosyl)imidazole + S-adenosyl-L-methionine = 4-amino-2-methyl-5-(phosphooxymethyl)pyrimidine + CO + 5'-deoxyadenosine + formate + L-methionine + 3 H(+) [RHEA:24840]
Member: thiazole synthase (EC 2.8.1.10). Genes: thiG (AMF_028, B9KHG4)
  [ThiS sulfur-carrier protein]-C-terminal-Gly-aminoethanethioate + 2-iminoacetate + 1-deoxy-D-xylulose 5-phosphate = [ThiS sulfur-carrier protein]-C-terminal Gly-Gly + 2-[(2R,5Z)-2-carboxy-4-methylthiazol-5(2H)-ylidene]ethyl phosphate + 2 H2O + H(+) [RHEA:26297]
Other members. Genes: thiD (AMF_219, B9KHY4)
